Pentose and glucuronate interconversions - Neorhizobium petrolearium
KEGG pathway npm00040
Organism: Neorhizobium petrolearium (Prokaryotes > Bacteria > Alphaproteobacteria > Neorhizobium)
Projected from a reference pathway through KEGG orthologs, so not all of it need apply to this organism.
Class: Metabolism > Carbohydrate metabolism

## Reactions
  UDP-glucose <=> UDP-glucuronate. UDP-glucose + H2O + 2 NAD+ <=> UDP-glucuronate + 2 NADH + 2 H+ (R00286, EC 1.1.1.22). Catalysed by UDPglucose 6-dehydrogenase: QEO92_07120.
  Xylitol <=> D-Xylulose. Xylitol + NAD+ <=> D-Xylulose + NADH + H+ (R01896, EC 1.1.1.14, 1.1.1.9). Catalysed by L-iditol 2-dehydrogenase: QEO92_07585; D-xylulose reductase: QEO92_25110.
  D-Xylulose <=> D-Xylulose 5-phosphate. ATP + D-Xylulose <=> ADP + D-Xylulose 5-phosphate (R01639, EC 2.7.1.17). Catalysed by xylulokinase: xylB (QEO92_17155).
  D-Glucose 1-phosphate => UDP-glucose. UTP + D-Glucose 1-phosphate <=> Diphosphate + UDP-glucose (R00289, EC 2.7.7.9). Catalysed by UTP--glucose-1-phosphate uridylyltransferase: galU (QEO92_16765), QEO92_18230.
  D-Fructuronate <=> D-Mannonate. D-Mannonate + NAD+ <=> D-Fructuronate + NADH + H+ (R02454, EC 1.1.1.57). Catalysed by fructuronate reductase: QEO92_01100.
  D-Mannonate <=> 2-Dehydro-3-deoxy-D-gluconate. D-Mannonate <=> 2-Dehydro-3-deoxy-D-gluconate + H2O (R05606, EC 4.2.1.8). Catalysed by mannonate dehydratase: uxuA (QEO92_02780), uxuA (QEO92_15350).
  L-Xylulose <=> L-Lyxose (R01906, EC 5.3.1.-). Catalysed by L-rhamnose isomerase / sugar isomerase: rhaI (QEO92_18365).
  D-Xylose => D-Xylonolactone. D-Xylose + NAD+ <=> D-Xylonolactone + NADH + H+ (R01429, EC 1.1.1.175). Catalysed by D-xylose 1-dehydrogenase: QEO92_11900.
  D-Xylonate <=> 2-Dehydro-3-deoxy-D-xylonate. D-Xylonate <=> 2-Dehydro-3-deoxy-D-xylonate + H2O (R02429, EC 4.2.1.82). Catalysed by xylonate dehydratase: QEO92_11715.
  2,5-Dioxopentanoate => 2-Oxoglutarate. 2,5-Dioxopentanoate + NAD+ + H2O <=> 2-Oxoglutarate + NADH + H+ (R11768, EC 1.2.1.-). Catalysed by alpha-ketoglutaric semialdehyde dehydrogenase: QEO92_11865.
  D-Xylose <=> D-Xylulose (R01432, EC 5.3.1.5). Catalysed by xylose isomerase: xylA (QEO92_17150).
  5-Dehydro-4-deoxy-D-glucuronate <=> (4S)-4,6-Dihydroxy-2,5-dioxohexanoate (R04383, EC 5.3.1.17). Catalysed by 4-deoxy-L-threo-5-hexosulose-uronate ketol-isomerase: kduI (QEO92_20375), kduI (QEO92_21125).
  2-Dehydro-3-deoxy-D-gluconate <=> (4S)-4,6-Dihydroxy-2,5-dioxohexanoate. 2-Dehydro-3-deoxy-D-gluconate + NAD+ <=> (4S)-4,6-Dihydroxy-2,5-dioxohexanoate + NADH + H+ (R01542, EC 1.1.1.127). Catalysed by 2-dehydro-3-deoxy-D-gluconate 5-dehydrogenase: kduD (QEO92_25540).
  D-Ribulose 5-phosphate <=> D-Xylulose 5-phosphate (R01529, EC 5.1.3.1). Catalysed by ribulose-phosphate 3-epimerase: rpe (QEO92_09495), rpe (QEO92_19135).
  D-Ribulose <=> D-Ribulose 5-phosphate. ATP + D-Ribulose <=> ADP + D-Ribulose 5-phosphate (R01526, EC 2.7.1.47). Catalysed by D-ribulokinase: QEO92_17300, QEO92_24155.
  D-Ribulose 1-phosphate <=> Glycerone phosphate + Glycolaldehyde (R12696, EC 4.1.2.17). Catalysed by L-fuculose-phosphate aldolase: QEO92_15285.
  Ribitol <=> D-Ribulose. Ribitol + NAD+ <=> D-Ribulose + NADH + H+ (R01895, EC 1.1.1.56). Catalysed by ribitol 2-dehydrogenase: QEO92_24160.

## Compounds on the reference map, across all species
Pyruvate; 2-Oxoglutarate; UDP-glucose; D-Glucose 1-phosphate; Glycerone phosphate; Glycerol; UDP-glucuronate; D-Xylose; D-Glucuronate; D-Ribulose 5-phosphate; 2-Dehydro-3-deoxy-D-gluconate; D-Arabinose; D-Xylulose 5-phosphate; L-Arabinose; Glycolaldehyde; D-Ribulose; D-Xylulose; L-Xylulose; D-Galacturonate; Xylitol; 2,5-Dioxopentanoate; Pectate; Ribitol; D-Lyxose; D-Xylonate; L-Ribulose; D-Mannonate; L-Arabitol; D-Tagaturonate; 3-Dehydro-L-gulonate; Pectin; CDP-ribitol; L-Gulonate; D-Altronate; D-Fructuronate; D-Ribitol 5-phosphate; L-Ribulose 5-phosphate; L-Lyxose; D-Arabitol; D-Xylonolactone; Digalacturonate; L-Glyceraldehyde; D-Xylono-1,4-lactone; beta-D-Glucuronoside; L-Xylulose 5-phosphate; 2-Dehydro-3-deoxy-D-xylonate; 5-Dehydro-4-deoxy-D-glucuronate; (4S)-4,6-Dihydroxy-2,5-dioxohexanoate; (4R,5S)-4,5,6-Trihydroxy-2,3-dioxohexanoate; D-Glucuronate 1-phosphate; L-Xylonate; L-Lyxonate; 4-(4-Deoxy-alpha-D-gluc-4-enuronosyl)-D-galacturonate; L-Xylulose 1-phosphate; 3-Dehydro-L-gulonate 6-phosphate; L-Galactonate; 2-Dehydro-3-deoxy-L-galactonate; D-Ribulose 1-phosphate; 4-Deoxy-L-threo-hex-4-enopyranuronate

## Related pathways
  Glycolysis / Gluconeogenesis; Citrate cycle (TCA cycle); Pentose phosphate pathway; Galactose metabolism; Ascorbate and aldarate metabolism; Starch and sucrose metabolism; Amino sugar and nucleotide sugar metabolism; Glycerolipid metabolism; Inositol phosphate metabolism; Riboflavin metabolism
